Entner-Doudoroff pathway in Ewingella americana B6-1

Genome GCF_014233485.1 (Gammaproteobacteria); 1 of 1 orthologous groups present.

- Eda, 2-keto-3-deoxy-6-phosphogluconate aldolase (COG0800; EC 4.1.2.14): GXP68_RS00040 (WP_185688950.1, 211 aa), GXP68_RS09700 (WP_185689969.1, 213 aa)
